# External stimuli response > temperature > heat response > organellar chaperone (Clp-p/Clp-m)

Organism: Daucus carota
Source: MapMan bin assignment (PLAZA 5.0)

Genes assigned to this bin (3):
- DCAR_011054
- DCAR_022851
- DCAR_025412

Identifier: 26.4.2.4
Parent bin: External stimuli response > temperature > heat response
